Lipoprotein biosynthesis (diacylglyceryl transfer) in Helicobacter saguini

Class: Protein modification. Proteins placed by automatic annotation (unreviewed entries).

Member: phosphatidylglycerol--prolipoprotein diacylglyceryl transferase (EC 2.5.1.145). Genes: lgt (LS64_006235, A0A347VGY9)
  L-cysteinyl-[prolipoprotein] + a 1,2-diacyl-sn-glycero-3-phospho-(1'-sn-glycerol) = an S-1,2-diacyl-sn-glyceryl-L-cysteinyl-[prolipoprotein] + sn-glycerol 1-phosphate + H(+) [RHEA:56712]
